7-cyano-7-deazaguanine biosynthesis in Halorubrum tropicale

Class: Purine metabolism. Proteins placed by automatic annotation (unreviewed entries).

Member: 7-carboxy-7-deazaguanine synthase (EC 4.3.99.3). Genes: queE (AMR74_16465, A0A0M9AKJ1)
  6-carboxy-5,6,7,8-tetrahydropterin + H(+) = 7-carboxy-7-carbaguanine + NH4(+) [RHEA:27974]
Member: 7-cyano-7-deazaguanine synthase (EC 6.3.4.20). Genes: queC (AMR74_16460, A0A0M9AJH7)
  7-carboxy-7-carbaguanine + NH4(+) + 2 ATP = 7-cyano-7-carbaguanine + 2 AMP + 2 diphosphate + 2 H(+) [RHEA:27982]
